Alternate Carbon Metabolism in Oceanobacillus oncorhynchi Oc5
Subsystem of EMBL GEMs Oceanobacillus oncorhynchi Oc5, a genome-scale metabolic model of Oceanobacillus oncorhynchi Oc5. It holds 85 reactions and 86 genes.
The model file names no subsystems; reactions are grouped by the subsystem or pathway that their identifiers have in BiGG, VMH, KEGG or MetaCyc, so a group may be only a fragment of its pathway.

1. S-Propane-1,2-diol facilitated transport
   (S)-Propane-1,2-diol [extracellular space] <=> (S)-Propane-1,2-diol [cytosol]

2. Lacaldehyde reductase (S-propane-1,2-diol forming), EC 1.1.1.77
   H+ + L-Lactaldehyde + Nicotinamide adenine dinucleotide - reduced <=> (S)-Propane-1,2-diol + Nicotinamide adenine dinucleotide  (cytosol)
   Genes: WP_042533553.1 or WP_042534268.1

3. 2-dehydro-D-gluconate reductase (NADH)
   H+ + Nicotinamide adenine dinucleotide - reduced + 2-Dehydro-D-gluconate => D-Gluconate + Nicotinamide adenine dinucleotide  (cytosol)
   Genes: WP_042530647.1

4. Gluconokinase, EC 2.7.1.12
   ATP + D-Gluconate => 6-Phospho-D-gluconate + ADP + H+  (cytosol)
   Genes: WP_042531509.1

5. 2hh24dd hydratase
   H2O + 2-Hydroxyhepta-2-4-dienedioate => 2,4-Dihydroxyhept-2-enedioate  (cytosol)
   Genes: WP_042531939.1

6. 2,4-dihydroxyhept-2-ene-1,7-dioic acid aldolase, EC 4.1.2.52
   2,4-Dihydroxyhept-2-enedioate => Pyruvate + Succinic semialdehyde  (cytosol)

7. Methylisocitrate lyase, EC 4.1.3.30
   Methylisocitrate <=> Pyruvate + Succinate  (cytosol)
   Genes: WP_042535554.1

8. Arbutin 6-phosphate glucohydrolase, EC 3.2.1.86
   Arbutin 6-phosphate + H2O => D-Glucose 6-phosphate + Hydroquinone  (cytosol)
   Genes: WP_042528942.1 or WP_042529961.1 or WP_042531527.1

9. Phosphoglucomutase, EC 5.4.2.5
   D-Glucose 1-phosphate <=> D-Glucose 6-phosphate  (cytosol)
   Genes: WP_042531057.1

10. N-acetylmuramate 6-phosphate hydrolase, EC 4.2.1.126
   N-acetylmuramate 6-phosphate + H2O => N-Acetyl-D-glucosamine 6-phosphate + D-Lactate  (cytosol)
   Genes: WP_042531422.1 or WP_042533683.1

11. N-acetylglucosamine-6-phosphate deacetylase, EC 3.5.1.25
   N-Acetyl-D-glucosamine 6-phosphate + H2O => Acetate + D-Glucosamine 6-phosphate  (cytosol)
   Genes: WP_042529633.1 or WP_042530933.1

12. Glucosamine-6-phosphate deaminase, EC 3.5.99.6
   D-Glucosamine 6-phosphate + H2O => D-Fructose 6-phosphate + Ammonium  (cytosol)
   Genes: WP_042532402.1

13. D-fructose 6-phosphate phosphatase
   D-Fructose 6-phosphate + H2O => D-Fructose + Phosphate  (cytosol)
   Genes: WP_042531912.1 or WP_042534841.1

14. Hexokinase (D-fructose:ATP), EC 2.7.1.4
   ATP + D-Fructose => ADP + D-Fructose 6-phosphate + H+  (cytosol)
   Genes: WP_042529082.1

15. Mannitol-1-phosphate 5-dehydrogenase, EC 1.1.1.17
   D-Mannitol 1-phosphate + Nicotinamide adenine dinucleotide <=> D-Fructose 6-phosphate + H+ + Nicotinamide adenine dinucleotide - reduced  (cytosol)
   Genes: WP_042530069.1

16. Mannose-6-phosphate isomerase, EC 5.3.1.8
   D-Mannose 6-phosphate <=> D-Fructose 6-phosphate  (cytosol)
   Genes: WP_042529848.1

17. N-acetylmannosamine 6-phosphate epimerase, EC 5.1.3.9
   N-Acetyl-D-mannosamine 6-phosphate <=> N-Acetyl-D-glucosamine 6-phosphate  (cytosol)
   Genes: WP_042529739.1

18. N-Acetylneuraminate lyase, EC 4.1.3.3
   N-Acetylneuraminate => N-Acetyl-D-mannosamine + Pyruvate  (cytosol)
   Genes: WP_042529745.1

19. N-acetyl-D-mannosamine kinase, EC 2.7.1.60
   N-Acetyl-D-mannosamine + ATP => N-Acetyl-D-mannosamine 6-phosphate + ADP + H+  (cytosol)
   Genes: WP_042530222.1

20. Alcohol dehydrogenase (methanol), EC 1.1.1.244
   Methanol + Nicotinamide adenine dinucleotide <=> Formaldehyde + H+ + Nicotinamide adenine dinucleotide - reduced  (cytosol)
   Genes: WP_042532443.1

21. Aldehyde dehydrogenase (propanal, NADP)
   H2O + Nicotinamide adenine dinucleotide phosphate + Propanal => 2 H+ + Nicotinamide adenine dinucleotide phosphate - reduced + Propionate (n-C3:0)  (cytosol)
   Genes: WP_042530156.1

22. Acetate-CoA ligase (ADP-forming), EC 6.2.1.13
   ATP + Coenzyme A + Propionate (n-C3:0) => ADP + Phosphate + Propanoyl-CoA  (cytosol)
   Genes: WP_042532152.1

23. 2-methylcitrate synthase, EC 2.3.3.5
   H2O + Oxaloacetate + Propanoyl-CoA => 2-Methylcitrate + Coenzyme A + H+  (cytosol)
   Genes: WP_042535558.1

24. 2-methylcitrate dehydratase, EC 4.2.1.79
   2-Methylcitrate => Cis-2-Methylaconitate + H2O  (cytosol)

25. 2-methylisocitrate dehydratase, EC 4.2.1.99
   Cis-2-Methylaconitate + H2O <=> Methylisocitrate  (cytosol)
   Genes: WP_042532478.1

26. Phosphate acetyltransferase, EC 2.3.1.8
   Phosphate + Propanoyl-CoA => Coenzyme A + Propanoyl phosphate  (cytosol)
   Genes: WP_042529377.1

27. Propionate kinase, EC 2.7.2.15
   ADP + Propanoyl phosphate <=> ATP + Propionate (n-C3:0)  (cytosol)
   Genes: WP_042535370.1

28. Aldehyde dehydrogenase (butanal, NAD)
   Butanal + H2O + Nicotinamide adenine dinucleotide => Butyrate (n-C4:0) + 2 H+ + Nicotinamide adenine dinucleotide - reduced  (cytosol)
   Genes: WP_042531168.1

29. Allantoate amidohydrolase, EC 3.5.3.9
   Allantoate + 2 H+ + 2 H2O => CO2 + 2 Ammonium + (-)-Ureidoglycolate  (cytosol)
   Genes: WP_042530959.1 or WP_042535574.1

30. L-fucose isomerase, EC 5.3.1.3
   D Arabinose <=> D-Ribulose  (cytosol)
   Genes: WP_042534903.1

31. Arginine deiminase, EC 3.5.3.6
   L-Arginine + H2O => L-Citrulline + Ammonium  (cytosol)
   Genes: WP_042532358.1

32. 6-phospho-beta-glucosidase
   H2O + 6pgg c => D-Glucose 6-phosphate + D-Glucose  (cytosol)
   Genes: WP_042528942.1 or WP_042531527.1

33. 3,5-cyclic-nucleotide phosphodiesterase
   H2O + Cyclic diguanosine monophosphate => H+ + 5-Phosphoguanylyl(3->5)guanosine  (cytosol)
   Genes: WP_042532982.1 or WP_042533208.1 or WP_084612846.1

34. Cytidine hydrolase, EC 3.2.2.8
   Cytidine + H2O => Cytosine + D-Ribose  (cytosol)
   Genes: WP_042529049.1

35. Ribokinase, EC 2.7.1.15
   ATP + D-Ribose => ADP + H+ + Alpha-D-Ribose 5-phosphate  (cytosol)
   Genes: WP_042528912.1 or WP_042532491.1

36. Phosphopentomutase, EC 5.4.2, 5.4.2.2, 5.4.2.7
   Alpha-D-Ribose 1-phosphate <=> Alpha-D-Ribose 5-phosphate  (cytosol)
   Genes: WP_042529702.1 or WP_042534250.1

37. Ribose 5-phosphate phosphatase
   H2O + Alpha-D-Ribose 5-phosphate => Phosphate + D-Ribose  (cytosol)
   Genes: WP_042531912.1 or WP_042534841.1

38. 2-dehydro-3-deoxygluconokinase, EC 2.7.1.45
   2-Dehydro-3-deoxy-D-gluconate + ATP => 2-Dehydro-3-deoxy-D-gluconate 6-phosphate + ADP + H+  (cytosol)
   Genes: WP_042528932.1 or WP_042528972.1

39. Deoxyribokinase, EC 2.7.1.15
   ATP + Deoxyribose => 2-Deoxy-D-ribose 5-phosphate + ADP + H+  (cytosol)
   Genes: WP_042532491.1

40. Deoxyribose-phosphate aldolase, EC 4.1.2.4
   2-Deoxy-D-ribose 5-phosphate => Acetaldehyde + Glyceraldehyde 3-phosphate  (cytosol)
   Genes: WP_042534836.1

41. Aldehyde dehydrogenase (acetaldehyde, NAD), EC 1.2.1.5
   Acetaldehyde + H2O + Nicotinamide adenine dinucleotide => Acetate + 2 H+ + Nicotinamide adenine dinucleotide - reduced  (cytosol)
   Genes: WP_042530156.1 or WP_042531168.1 or WP_042533389.1 or WP_042534268.1

42. Aldehyde dehydrogenase (acetaldehyde, NADP), EC 1.2.1.5
   Acetaldehyde + H2O + Nicotinamide adenine dinucleotide phosphate => Acetate + 2 H+ + Nicotinamide adenine dinucleotide phosphate - reduced  (cytosol)
   Genes: WP_042530156.1

43. Tagatose-bisphosphate aldolase, EC 4.1.2.40
   D-Tagatose 1,6-biphosphate <=> Dihydroxyacetone phosphate + Glyceraldehyde 3-phosphate  (cytosol)
   Genes: WP_042529025.1

44. Alkaline phosphatase, EC 3.1.3.2
   Dihydroxyacetone phosphate + H2O => Dihydroxyacetone + Phosphate  (cytosol)
   Genes: WP_084612886.1

45. Phosphopentomutase 2 (deoxyribose), EC 5.4.2.7
   2-Deoxy-D-ribose 1-phosphate <=> 2-Deoxy-D-ribose 5-phosphate  (cytosol)
   Genes: WP_042534250.1

46. Beta-fructofuranosidase, EC 3.2.1.26
   H2O + Sucrose 6-phosphate => D-Fructose + D-Glucose 6-phosphate  (cytosol)
   Genes: WP_042529122.1

47. Fructose-1-phosphate kinase, EC 2.7.1.56
   ATP + D-Fructose 1-phosphate => ADP + D-Fructose 1,6-bisphosphate + H+  (cytosol)
   Genes: WP_042533354.1

48. A-galactosidase (melibiose), EC 3.2.1.22
   H2O + Melibiose => D-Galactose + D-Glucose  (cytosol)
   Genes: WP_042531593.1 or WP_042531649.1

49. Galactokinase, EC 2.7.1.6
   ATP + D-Galactose <=> ADP + Alpha-D-Galactose 1-phosphate + H+  (cytosol)
   Genes: WP_042531639.1

50. UDPglucose--hexose-1-phosphate uridylyltransferase, EC 2.7.7.12
   Alpha-D-Galactose 1-phosphate + UDPglucose <=> D-Glucose 1-phosphate + UDPgalactose  (cytosol)

51. UDPglucose 4-epimerase, EC 5.1.3.2
   UDPglucose <=> UDPgalactose  (cytosol)
   Genes: WP_042529305.1 or WP_042531637.1 or WP_042533628.1 or WP_042533630.1

52. Galactitol-1-phosphate dehydrogenase, EC 1.1.1.251, 1.1.1.
   Galactitol 1-phosphate + Nicotinamide adenine dinucleotide <=> H+ + Nicotinamide adenine dinucleotide - reduced + D-Tagatose 6-phosphate  (cytosol)
   Genes: WP_042531633.1 or WP_042531737.1

53. Phosphofructokinase, EC 2.7.1.56
   ATP + D-Tagatose 6-phosphate => ADP + H+ + D-Tagatose 1,6-biphosphate  (cytosol)
   Genes: WP_042530244.1 or WP_042535344.1

54. 3-hydroxyadipyl-CoA dehydrogenase (NAD+), EC 1.1.1.35
   (3S)-3-Hydroxyadipyl-CoA + Nicotinamide adenine dinucleotide <=> H+ + Nicotinamide adenine dinucleotide - reduced + 3-Oxoadipyl-CoA  (cytosol)

55. Hydroxypyruvate isomerase, EC 5.3.1.22
   Hydroxypyruvate <=> 2-Hydroxy-3-oxopropanoate  (cytosol)

56. Tartronate semialdehyde reductase, EC 1.1.1.60
   2-Hydroxy-3-oxopropanoate + H+ + Nicotinamide adenine dinucleotide - reduced <=> (R)-Glycerate + Nicotinamide adenine dinucleotide  (cytosol)
   Genes: WP_042533272.1 or WP_084612827.1

57. Hydroxypyruvate reductase (NADH), EC 1.1.1.81
   H+ + Hydroxypyruvate + Nicotinamide adenine dinucleotide - reduced => (R)-Glycerate + Nicotinamide adenine dinucleotide  (cytosol)
   Genes: WP_042530647.1 or WP_042533565.1 or WP_042536157.1

58. Hydroxypyruvate reductase (NADPH), EC 1.1.1.81
   H+ + Hydroxypyruvate + Nicotinamide adenine dinucleotide phosphate - reduced => (R)-Glycerate + Nicotinamide adenine dinucleotide phosphate  (cytosol)
   Genes: WP_042530647.1 or WP_042533565.1

59. Ketoinositol reductase
   Myo-Inositol + Nicotinamide adenine dinucleotide phosphate <=> H+ + Nicotinamide adenine dinucleotide phosphate - reduced + 2-Inosose  (cytosol)
   Genes: WP_042530106.1 or WP_042531730.1

60. Lactaldehyde dehydrogenase, EC 1.2.1.22
   H2O + L-Lactaldehyde + Nicotinamide adenine dinucleotide => 2 H+ + L-Lactate + Nicotinamide adenine dinucleotide - reduced  (cytosol)
   Genes: WP_042530156.1 or WP_042531168.1

61. Malate decarboxylating oxidoreductase (decarboxylating), EC 1.1.1.83
   D-Malate + Nicotinamide adenine dinucleotide => CO2 + Nicotinamide adenine dinucleotide - reduced + Pyruvate  (cytosol)
   Genes: WP_042528914.1

62. Maltodextrin glucosidase (maltoheptaose), EC 3.2.1.20
   H2O + Maltoheptaose => D-Glucose + Maltohexaose  (cytosol)
   Genes: WP_042531593.1

63. Maltodextrin glucosidase (maltohexaose), EC 3.2.1.20
   H2O + Maltohexaose => D-Glucose + Maltopentaose  (cytosol)
   Genes: WP_042531593.1

64. Maltodextrin glucosidase (maltopentaose), EC 3.2.1.74
   H2O + Maltopentaose => D-Glucose + Maltotetraose  (cytosol)
   Genes: WP_042531593.1

65. Maltodextrin glucosidase (maltotetraose)
   H2O + Maltotetraose => D-Glucose + Maltotriose  (cytosol)
   Genes: WP_042530137.1 or WP_042531593.1

66. Maltodextrin glucosidase (maltotriose), EC 3.2.1.20
   H2O + Maltotriose => D-Glucose + Maltose  (cytosol)
   Genes: WP_042530137.1 or WP_042531593.1

67. Maltose trehalose isomerase, EC 5.4.99.16
   Trehalose <=> Maltose  (cytosol)

68. Methylmalonyl-CoA decarboxylase, EC 4.1.1.9
   H+ + (S)-Methylmalonyl-CoA => CO2 + Propanoyl-CoA  (cytosol)

69. 2-oxopent-4-enoate hydratase, EC 4.2.1.80
   H2O + 2-Oxopent-4-enoate => 4-Hydroxy-2-oxopentanoate  (cytosol)
   Genes: WP_042531939.1

70. Phosphoglycolate phosphatase, EC 3.1.3.18
   2-Phosphoglycolate + H2O => Glycolate + Phosphate  (cytosol)
   Genes: WP_042530082.1 or WP_042530227.1 or WP_042531243.1 or WP_042532123.1 or WP_042532423.1 or WP_042533480.1

71. Phosphomannomutase, EC 5.4.2.8
   D-Mannose 1-phosphate <=> D-Mannose 6-phosphate  (cytosol)
   Genes: WP_042531580.1

72. Mannose 6-phosphate phosphatase
   H2O + D-Mannose 6-phosphate => D-Mannose + Phosphate  (cytosol)
   Genes: WP_042530641.1 or WP_042531912.1 or WP_042534841.1

73. Sucrose hydrolyzing enzyme, EC 3.2.1.48
   H2O + Sucrose => D-Fructose + D-Glucose  (cytosol)
   Genes: WP_042529122.1

74. Trehalose-6-phosphate hydrolase, EC 3.2.1.93
   H2O + Alpha,alpha'-Trehalose 6-phosphate => D-Glucose 6-phosphate + D-Glucose  (cytosol)
   Genes: WP_042531354.1

75. Uridine hydrolase, EC 3.2.2.3
   H2O + Uridine => D-Ribose + Uracil  (cytosol)
   Genes: WP_042529049.1

76. 4-methyl-2-oxopentaoate dehydrogenase (ferredoxin)
   4-Methyl-2-oxopentanoate + Coenzyme A + Ferredoxin (oxidized form 4:2) <=> CO2 + H+ + Isovaleryl-CoA + Ferredoxin (reduced form 4:2)  (cytosol)

77. 3-methyl-2-oxobutanoate dehydrogenase (ferredoxin)
   3-Methyl-2-oxobutanoate + Coenzyme A + Ferredoxin (oxidized form 4:2) <=> CO2 + H+ + Isobutyryl-CoA + Ferredoxin (reduced form 4:2)  (cytosol)

78. 3-methyl-2-oxopentanoate dehydrogenase (ferredoxin)
   (S)-3-Methyl-2-oxopentanoate + Coenzyme A + Ferredoxin (oxidized form 4:2) <=> CO2 + H+ + 2-Methylbutanoyl-CoA + Ferredoxin (reduced form 4:2)  (cytosol)

79. Xylose isomerase, EC 5.3.1.5
   D-Xylose <=> D-Xylulose  (cytosol)

80. Xylulokinase, EC 2.7.1.17
   ATP + D-Xylulose => ADP + H+ + D-Xylulose 5-phosphate  (cytosol)
   Genes: WP_042529670.1 or WP_042535988.1

81. Formyl-CoA Transferase, EC 2.8.3.16
   Formyl-CoA + Oxalate <=> Formate + Oxalyl-CoA  (cytosol)
   Genes: WP_042530451.1 or WP_042533035.1

82. Oxalyl-CoA decarboxylase, EC 4.1.1.8
   H+ + Oxalyl-CoA => CO2 + Formyl-CoA  (cytosol)

83. Glycerol-3-phosphatase, EC 3.1.3.21
   Glycerol 3-phosphate + H2O => Glycerol + Phosphate  (cytosol)
   Genes: WP_042531912.1 or WP_042534841.1

84. Glycerol dehydrogenase, EC 1.1.1.6
   Glycerol + Nicotinamide adenine dinucleotide => Dihydroxyacetone + H+ + Nicotinamide adenine dinucleotide - reduced  (cytosol)
   Genes: WP_042529176.1 or WP_042533033.1

85. Glycerol kinase, EC 2.7.1.30
   ATP + Glycerol => ADP + Glycerol 3-phosphate + H+  (cytosol)
   Genes: WP_042531888.1

Genes: WP_042530647.1, WP_042531939.1, WP_042528942.1, WP_042529961.1, WP_042531527.1, WP_042532152.1, WP_042531422.1, WP_042533683.1, WP_042529745.1, WP_042529633.1, WP_042530933.1, WP_042532443.1, WP_042530156.1, WP_042531168.1, WP_042533389.1, WP_042534268.1, WP_084612886.1, WP_042530959.1, WP_042535574.1, WP_042529739.1, WP_042530222.1, WP_042534903.1, WP_042532358.1, WP_042532982.1, WP_042533208.1, WP_084612846.1, WP_042529049.1, WP_042528932.1, WP_042528972.1, WP_042532491.1, WP_042534836.1, WP_042531912.1, WP_042534841.1, WP_042529122.1, WP_042530451.1, WP_042533035.1, WP_042533354.1, WP_042532402.1, WP_042531639.1, WP_042531593.1, WP_042531649.1, WP_042531633.1, WP_042531737.1, WP_042529176.1, WP_042533033.1, WP_042531888.1, WP_042531509.1, WP_042529082.1, WP_042533565.1, WP_042536157.1, WP_042530106.1, WP_042531730.1, WP_042533553.1, WP_042530069.1, WP_042528914.1, WP_042529848.1, WP_042535554.1, WP_042535558.1, WP_042532478.1, WP_042530137.1, WP_042530641.1, WP_042530244.1, WP_042535344.1, WP_042530082.1, WP_042530227.1, WP_042531243.1, WP_042532123.1, WP_042532423.1, WP_042533480.1, WP_042531057.1, WP_042531580.1, WP_042535370.1, WP_042529702.1, WP_042534250.1, WP_042529377.1, WP_042528912.1, WP_042529025.1, WP_042531354.1, WP_042533272.1, WP_084612827.1, WP_042529305.1, WP_042531637.1, WP_042533628.1, WP_042533630.1, WP_042529670.1, WP_042535988.1